L-phenylalanine degradation in Algibacter pectinivorans

Class: Amino-acid degradation. Proteins placed by automatic annotation (unreviewed entries).

Other members. Genes: SAMN04487987_103203 (A0A1I1P5B9)
